# Protein homeostasis > ubiquitin-proteasome system > ubiquitin-fold protein conjugation > SUMO conjugation (sumoylation) > SUMO activating E1 heterodimer > small component SAE1

Organism: Arabidopsis thaliana
Source: MapMan bin assignment (PLAZA 5.0)

Genes assigned to this bin (2):
- SAE1A (SUMO-activating enzyme 1A)
- SAE1B

Identifier: 19.2.2.2.2.1
Parent bin: Protein homeostasis > ubiquitin-proteasome system > ubiquitin-fold protein conjugation > SUMO conjugation (sumoylation) > SUMO activating E1 heterodimer
